Lipid IV(A) biosynthesis in Chitinophaga caeni

Class: Glycolipid biosynthesis. Proteins placed by automatic annotation (unreviewed entries).

Sub-pathway: lipid IV(A) from (3R)-3-hydroxytetradecanoyl-[acyl-carrier-protein] and UDP-N-acetyl-alpha-D-glucosamine
Step 2 of 6: UDP-3-O-acyl-N-acetylglucosamine deacetylase (EC 3.5.1.108). Genes: lpxC (COR50_07925, A0A291QSW3)
  a UDP-3-O-[(3R)-3-hydroxyacyl]-N-acetyl-alpha-D-glucosamine + H2O = a UDP-3-O-[(3R)-3-hydroxyacyl]-alpha-D-glucosamine + acetate [RHEA:67816]
Step 6 of 6: tetraacyldisaccharide 4'-kinase (EC 2.7.1.130). Genes: lpxK (COR50_15940, A0A291QXC5)
  a lipid A disaccharide + ATP = a lipid IVA + ADP + H(+) [RHEA:67840]
